# Amino acid metabolism > biosynthesis > pyruvate family > pyruvate-derived amino acids

Organism: Punica granatum
Source: MapMan bin assignment (PLAZA 5.0)

Amino acid metabolism > biosynthesis > pyruvate family > pyruvate-derived amino acids > acetolactate synthase complex (3):
PGR031G3488 PGR042G2922 PGR083G1230

Amino acid metabolism > biosynthesis > pyruvate family > pyruvate-derived amino acids > ketol-acid reductoisomerase (1):
PGR142G4236

Amino acid metabolism > biosynthesis > pyruvate family > pyruvate-derived amino acids > dihydroxy-acid dehydratase (1):
PGR031G0232

Amino acid metabolism > biosynthesis > pyruvate family > pyruvate-derived amino acids > valine/leucine/isoleucine aminotransferase (4):
- PGR004G0848
- PGR042G1862
- PGR083G0486
- PGR142G0528

Amino acid metabolism > biosynthesis > pyruvate family > pyruvate-derived amino acids > leucine (5):
PGR142G2160 PGR102G0990 PGR031G2826 PGR004G1113 PGR004G0234

Identifier: 4.1.3.2
Parent bin: Amino acid metabolism > biosynthesis > pyruvate family
Child terms with annotated genes: Amino acid metabolism > biosynthesis > pyruvate family > pyruvate-derived amino acids > acetolactate synthase complex (3); Amino acid metabolism > biosynthesis > pyruvate family > pyruvate-derived amino acids > ketol-acid reductoisomerase (1); Amino acid metabolism > biosynthesis > pyruvate family > pyruvate-derived amino acids > dihydroxy-acid dehydratase (1); Amino acid metabolism > biosynthesis > pyruvate family > pyruvate-derived amino acids > valine/leucine/isoleucine aminotransferase (4); Amino acid metabolism > biosynthesis > pyruvate family > pyruvate-derived amino acids > leucine (5)
